AMP biosynthesis via de novo pathway in Oceanidesulfovibrio indonesiensis

Class: Purine metabolism. Proteins placed by automatic annotation (unreviewed entries).

Sub-pathway: AMP from IMP
Step 1 of 2: adenylosuccinate synthase (EC 6.3.4.4). Genes: purA (DPQ33_08190, A0A7M3MFT5)
  IMP + L-aspartate + GTP = N(6)-(1,2-dicarboxyethyl)-AMP + GDP + phosphate + 2 H(+) [RHEA:15753]
Step 2 of 2: adenylosuccinate lyase (EC 4.3.2.2). Genes: DPQ33_15220 (A0A7M3MBH9)
  (2S)-2-[5-amino-1-(5-phospho-beta-D-ribosyl)imidazole-4-carboxamido]succinate = 5-amino-1-(5-phospho-beta-D-ribosyl)imidazole-4-carboxamide + fumarate [RHEA:23920]
  N(6)-(1,2-dicarboxyethyl)-AMP = fumarate + AMP [RHEA:16853]
